One subsystem of 16bestgem Saccharina japonica, a genome-scale metabolic model of Saccharina japonica: 3 reactions and 5 genes.

1. Nicotinate-nucleotide:pyrophosphate phosphoribosyltransferase
   5-phospho-α-D-ribose 1-diphosphate + quinolinate + 2 H+ -> β-nicotinate D-ribonucleotide + diphosphate + CO2  (cytosol)
   Genes: (SJ19144) or (SJ04451)

2. ATP:nicotinamide-nucleotide adenylyltransferase
   β-nicotinate D-ribonucleotide + ATP + H+ -> nicotinate adenine dinucleotide + diphosphate  (cytosol)
   Genes: (SJ12918) or (SJ15887)

3. Deamido-NAD+:L-glutamine amido-ligase (AMP-forming)
   ATP + nicotinate adenine dinucleotide + L-glutamine + H2O -> H+ + L-glutamate + AMP + diphosphate + NAD+  (cytosol)
   Genes: SJ20196

Subsystem: NAD biosynthesis from 2-amino-3-carboxymuconate semialdehyde